MapMan bin: Cellular respiration > oxidative phosphorylation
Species: Olea europaea
Database: MapMan bin assignment (PLAZA 5.0)
Identifier: 2.4
Parent bin: Cellular respiration
Child terms with annotated genes: Cellular respiration > oxidative phosphorylation > NADH dehydrogenase complex (50); Cellular respiration > oxidative phosphorylation > alternative NAD(P)H dehydrogenase activities (14); Cellular respiration > oxidative phosphorylation > cytochrome c reductase complex (19); Cellular respiration > oxidative phosphorylation > cytochrome c (8); Cellular respiration > oxidative phosphorylation > cytochrome c oxidase complex (31); Cellular respiration > oxidative phosphorylation > ATP synthase complex (31)

Cellular respiration > oxidative phosphorylation > NADH dehydrogenase complex (50):
Oeu000158.1 Oeu002829.2 Oeu003268.1 Oeu003331.1 Oeu005493.1 Oeu005613.1 Oeu005968.1 Oeu006279.1 Oeu007709.1 Oeu007820.2 Oeu007878.1 Oeu008708.1 Oeu008823.1 Oeu008826.1 Oeu010607.1 Oeu011653.1 Oeu012313.1 Oeu013325.3 Oeu014251.1 Oeu015439.4 Oeu019042.1 Oeu020305.1 Oeu020711.1 Oeu021782.1 Oeu024849.1
Oeu026929.1 Oeu028466.1 Oeu030292.1 Oeu031471.1 Oeu031704.1 Oeu033769.1 Oeu035181.1 Oeu035567.1 Oeu038276.1 Oeu039133.1 Oeu041358.1 Oeu046129.2 Oeu046914.1 Oeu046994.1 Oeu052085.1 Oeu054123.1 Oeu055049.1 Oeu055570.1 Oeu058799.1 Oeu061668.1 Oeu062167.1 Oeu062704.1 Oeu062706.1 Oeu063732.2 Oeu064133.1

Cellular respiration > oxidative phosphorylation > alternative NAD(P)H dehydrogenase activities (14):
- Oeu031203.1
- Oeu050103.1
- Oeu036683.1
- Oeu025482.2
- Oeu028725.1
- Oeu045318.1
- Oeu019227.1
- Oeu046793.1
- Oeu040803.2
- Oeu057664.1
- Oeu019995.2
- Oeu049732.1
- Oeu046186.2
- Oeu042319.1

Cellular respiration > oxidative phosphorylation > cytochrome c reductase complex (19):
Oeu031576.1, Oeu011728.3, Oeu033392.1, Oeu035551.2, Oeu028262.3, Oeu010254.1, Oeu002376.1, Oeu052299.1, Oeu045199.1, Oeu025053.1, Oeu012724.1, Oeu000339.1, Oeu035270.1, Oeu030075.1, Oeu007160.1, Oeu006064.1, Oeu036248.1, Oeu000865.2, Oeu021462.4

Cellular respiration > oxidative phosphorylation > cytochrome c (8):
Oeu000460.1, Oeu010216.1, Oeu020529.1, Oeu021254.1, Oeu023201.1, Oeu043498.1, Oeu043620.1, Oeu059462.1

Cellular respiration > oxidative phosphorylation > cytochrome c oxidase complex (31):
- Oeu005192.1
- Oeu009510.1
- Oeu009958.1
- Oeu011684.1
- Oeu014311.1
- Oeu014384.2
- Oeu015233.1
- Oeu021020.1
- Oeu021391.2
- Oeu026263.1
- Oeu028411.1
- Oeu028412.1
- Oeu033466.1
- Oeu034335.1
- Oeu036424.1
- Oeu038760.2
- Oeu041591.1
- Oeu042739.1
- Oeu044226.1
- Oeu045647.1
- Oeu046758.2
- Oeu048627.1
- Oeu048969.2
- Oeu052292.1
- Oeu056597.1
- Oeu057262.1
- Oeu061526.2
- Oeu062160.1
- Oeu063528.2
- Oeu063819.1
- Oeu063940.2

Cellular respiration > oxidative phosphorylation > ATP synthase complex (31):
Oeu062327.1, Oeu059106.1, Oeu006575.2, Oeu041867.1, Oeu059510.2, Oeu048296.1, Oeu045047.1, Oeu026987.1, Oeu014404.1, Oeu036290.2, Oeu014581.1, Oeu043091.1, Oeu061163.1, Oeu018666.1, Oeu004320.2, Oeu040350.2, Oeu047573.1, Oeu064389.1, Oeu025561.1, Oeu012671.1, Oeu021468.2, Oeu018434.1, Oeu017392.1, Oeu000331.1, Oeu064206.1,
Oeu031979.1, Oeu052133.1, Oeu033243.1, Oeu029163.1, Oeu029404.2, Oeu006073.1
